DNA damage response > DNA repair polymerase activities > DNA polymerase zeta heterodimer > catalytic subunit REV3
Ananas comosus, MapMan bin assignment (PLAZA 5.0)

Identifier: 14.2.6.1
Parent bin: DNA damage response > DNA repair polymerase activities > DNA polymerase zeta heterodimer

Genes assigned to this bin (1):
- Aco001906
